Glycerophospholipid metabolism in Dysgonomonas gadei ATCC BAA-286

Class: Membrane lipid metabolism. Proteins placed by automatic annotation (unreviewed entries).

Member: glycerol-3-phosphate dehydrogenase [NAD(P)(+)] (EC 1.1.1.94); glycerol-3-phosphate dehydrogenase (NAD(+)) (EC 1.1.1.8). Genes: gpsA (HMPREF9455_03876, F5J3F9)
  sn-glycerol 3-phosphate + NAD(+) = dihydroxyacetone phosphate + NADH + H(+) [RHEA:11092]
  sn-glycerol 3-phosphate + NADP(+) = dihydroxyacetone phosphate + NADPH + H(+) [RHEA:11096]
